A KEGG organism pathway
Organism: Gordonia sp. KTR9 (Prokaryotes > Bacteria > Actinomycetota > Gordonia)
The steps and any description are KEGG's general ones. This genome's genes are matched to them by orthology.

[Reactions]
  Propanoyl-CoA <=> Propenoyl-CoA. Propanoyl-CoA + Oxygen <=> Propenoyl-CoA + Hydrogen peroxide (R12356, EC 1.3.3.6). Catalysed by acyl-CoA oxidase: KTR9_0919.
  Propenoyl-CoA <=> 3-Hydroxypropionyl-CoA. 3-Hydroxypropionyl-CoA <=> Propenoyl-CoA + H2O (R03045, EC 4.2.1.17). Catalysed by enoyl-CoA hydratase: KTR9_0809, KTR9_3312, KTR9_4097; 3-hydroxyacyl-CoA dehydrogenase / enoyl-CoA hydratase / 3-hydroxybutyryl-CoA epimerase: KTR9_4411.
  3-Oxopropanoate => Acetyl-CoA. 3-Oxopropanoate + CoA + NAD+ <=> Acetyl-CoA + CO2 + NADH + H+ (R00705, EC 1.2.1.18, 1.2.1.27). Catalysed by malonate-semialdehyde dehydrogenase (acetylating) / methylmalonate-semialdehyde dehydrogenase: KTR9_3837.
  3-Oxopropanoate => Acetyl-CoA. 3-Oxopropanoate + CoA + NADP+ <=> Acetyl-CoA + CO2 + NADPH + H+ (R00706, EC 1.2.1.18). Catalysed by malonate-semialdehyde dehydrogenase (acetylating) / methylmalonate-semialdehyde dehydrogenase: KTR9_3837.
  beta-Alanine <=> 3-Oxopropanoate. beta-Alanine + 2-Oxoglutarate <=> 3-Oxopropanoate + L-Glutamate (R00908, EC 2.6.1.19). Catalysed by 4-aminobutyrate aminotransferase: KTR9_4005.
  beta-Alanine => Pantothenate. ATP + (R)-Pantoate + beta-Alanine <=> AMP + Diphosphate + Pantothenate (R02473, EC 6.3.2.1). Catalysed by pantoate--beta-alanine ligase: KTR9_3935.
  L-Aspartate => beta-Alanine. L-Aspartate <=> beta-Alanine + CO2 (R00489, EC 4.1.1.11, 4.1.1.15). Catalysed by aspartate 1-decarboxylase: KTR9_3934; glutamate decarboxylase: KTR9_0340.
  3-Ureidopropionate <=> beta-Alanine. 3-Ureidopropionate + H2O <=> beta-Alanine + CO2 + Ammonia (R00905, EC 3.5.1.6). Catalysed by beta-ureidopropionase: KTR9_2427.
  3-Aminopropanal => beta-Alanine. 3-Aminopropanal + NAD+ + H2O <=> beta-Alanine + NADH + H+ (R00904, EC 1.2.1.3). Catalysed by aldehyde dehydrogenase (NAD+): KTR9_0526, KTR9_0555, KTR9_0570, KTR9_0856, KTR9_1017, KTR9_1518, KTR9_2818, KTR9_2839, KTR9_2849, KTR9_3787, KTR9_4345.
  4-Aminobutyraldehyde => 4-Aminobutanoate. 4-Aminobutyraldehyde + NAD+ + H2O <=> 4-Aminobutanoate + NADH + H+ (R02549, EC 1.2.1.3). Catalysed by aldehyde dehydrogenase (NAD+): KTR9_0526, KTR9_0555, KTR9_0570, KTR9_0856, KTR9_1017, KTR9_1518, KTR9_2818, KTR9_2839, KTR9_2849, KTR9_3787, KTR9_4345.

[Compounds on the reference map, across all species]
Acetyl-CoA; L-Aspartate; Malonyl-CoA; beta-Alanine; Propanoyl-CoA; Uracil; L-Histidine; 3-Oxopropanoate; Spermidine; 4-Aminobutanoate; Malonate; Carnosine; 5,6-Dihydrouracil; 4-Aminobutyraldehyde; Spermine; Propynoate; Pantothenate; Propenoyl-CoA; 1,3-Diaminopropane; 3-Hydroxypropanoate; N-Acetyl-beta-alanine; beta-Alanyl-N(pi)-methyl-L-histidine; beta-Alanyl-CoA; 3-Ureidopropionate; D-4'-Phosphopantothenate; Quinolinate; beta-Alanyl-L-arginine; beta-Alanyl-L-lysine; 3-Aminopropanal; 3-Hydroxypropionyl-CoA; beta-Nitropropanoate; 3-Aminopropiononitrile

This pathway is beta-Alanine metabolism - Gordonia sp. KTR9.
KEGG pathway gor00410
Class: Metabolism > Metabolism of other amino acids

[Related pathways]
  Fatty acid biosynthesis; Pyrimidine metabolism; Alanine, aspartate and glutamate metabolism; Arginine and proline metabolism; Cyanoamino acid metabolism; Propanoate metabolism; Pantothenate and CoA biosynthesis
